Clusters of the STRING functional association network
Organism: Puccinia coronata

Arp2/3 protein complex: PCANC_17694 (Uncharacterized protein); PCANC_10911 (Actin-related protein 2/3 complex subunit 3); PCANC_06795 (Actin-related protein 2); PCANC_11011 (Arp2/3 complex 34 kDa subunit); PCANC_07605 (Uncharacterized protein)
Arp2/3 protein complex: PCANC_20864 (DUF2013 domain-containing protein); PCANC_12709 (Actin-related protein 2/3 complex subunit 5); PCANC_06800 (WD_REPEATS_REGION domain-containing protein); PCANC_15027 (Actin-related protein 2/3 complex subunit 4); PCANC_08789 (Actin-related protein 2/3 complex subunit 3)
Mixed, incl. Actin filament depolymerization, and Septin collar: PCANC_28768 (Uncharacterized protein); PCANC_08402 (Uncharacterized protein); PCANC_21556 (ADF-H domain-containing protein); PCANC_25210 (Uncharacterized protein); PCANC_18939 (Uncharacterized protein); PCANC_02231 (Uncharacterized protein); PCANC_15846 (Uncharacterized protein); PCANC_11628 (Uncharacterized protein); PCANC_08950 (Adenylyl cyclase-associated protein); PCANC_14921 (Uncharacterized protein); PCANC_24907 (Uncharacterized protein); PCANC_13151 (Uncharacterized protein); PCANC_13957 (Uncharacterized protein); PCANC_11599 (Uncharacterized protein); PCANC_08810 (Uncharacterized protein); PCANC_04851 (Adenylyl cyclase-associated protein); PCANC_10694 (Uncharacterized protein)
Actin filament depolymerization, and Actin family: PCANC_28768 (Uncharacterized protein); PCANC_08402 (Uncharacterized protein); PCANC_21556 (ADF-H domain-containing protein); PCANC_25210 (Uncharacterized protein); PCANC_02231 (Uncharacterized protein); PCANC_15846 (Uncharacterized protein); PCANC_08950 (Adenylyl cyclase-associated protein); PCANC_14921 (Uncharacterized protein); PCANC_24907 (Uncharacterized protein); PCANC_13151 (Uncharacterized protein); PCANC_11599 (Uncharacterized protein)
Actin filament depolymerization, and Actin: PCANC_28768 (Uncharacterized protein); PCANC_21556 (ADF-H domain-containing protein); PCANC_25210 (Uncharacterized protein); PCANC_08950 (Adenylyl cyclase-associated protein); PCANC_13151 (Uncharacterized protein)
Actin filament severing, and Actin-depolymerising factor homology domain: PCANC_18939 (Uncharacterized protein); PCANC_11628 (Uncharacterized protein); PCANC_13957 (Uncharacterized protein); PCANC_08810 (Uncharacterized protein); PCANC_04851 (Adenylyl cyclase-associated protein); PCANC_10694 (Uncharacterized protein)
Mixed, incl. Myosin complex, and Regulation of calcium ion transport: PCANC_23959 (Uncharacterized protein); PCANC_17541 (Uncharacterized protein); PCANC_15943 (Uncharacterized protein); PCANC_24142 (Uncharacterized protein); PCANC_18303 (Uncharacterized protein); PCANC_07915 (Uncharacterized protein); PCANC_09537 (Uncharacterized protein); PCANC_11315 (Uncharacterized protein); PCANC_05332 (Uncharacterized protein); PCANC_01467 (Uncharacterized protein); PCANC_02474 (Uncharacterized protein)
Mixed, incl. Regulation of calcium ion transport, and Myosin complex: PCANC_17541 (Uncharacterized protein); PCANC_07915 (Uncharacterized protein); PCANC_11315 (Uncharacterized protein); PCANC_01467 (Uncharacterized protein); PCANC_02474 (Uncharacterized protein)
Mixed, incl. Actomyosin contractile ring assembly, and EF-Hand 1, calcium-binding site: PCANC_28399 (HHH_9 domain-containing protein); PCANC_16315 (Uncharacterized protein); PCANC_15009 (Uncharacterized protein); PCANC_17088 (Uncharacterized protein); PCANC_10859 (Uncharacterized protein); PCANC_08306 (Uncharacterized protein); PCANC_18481 (Uncharacterized protein); PCANC_07319 (Uncharacterized protein); PCANC_05401 (Uncharacterized protein); PCANC_07860 (Ras-GAP domain-containing protein); PCANC_02254 (Uncharacterized protein); PCANC_20957 (Ras-GAP domain-containing protein); PCANC_15749 (Uncharacterized protein); PCANC_19186 (Uncharacterized protein); PCANC_24355 (Uncharacterized protein); PCANC_16979 (Uncharacterized protein); PCANC_19857 (Uncharacterized protein); PCANC_13838 (Uncharacterized protein); PCANC_23462 (Uncharacterized protein); PCANC_03069 (Uncharacterized protein); PCANC_16366 (Uncharacterized protein); PCANC_02008 (Uncharacterized protein); PCANC_13106 (Serine/threonine-protein phosphatase); PCANC_13162 (Uncharacterized protein); PCANC_11354 (Uncharacterized protein); PCANC_11750 (Uncharacterized protein); PCANC_26574 (Uncharacterized protein); PCANC_13506 (Uncharacterized protein); PCANC_04759 (Uncharacterized protein); PCANC_06417 (Uncharacterized protein); PCANC_06488 (Uncharacterized protein); PCANC_06489 (Uncharacterized protein); PCANC_05633 (Uncharacterized protein); PCANC_04238 (Uncharacterized protein); PCANC_11695 (Uncharacterized protein); PCANC_03650 (Uncharacterized protein); PCANC_10544 (Uncharacterized protein); PCANC_02858 (Uncharacterized protein); PCANC_04155 (Uncharacterized protein)
Mixed, incl. Actomyosin contractile ring assembly, and EF-Hand 1, calcium-binding site: PCANC_16315 (Uncharacterized protein); PCANC_15009 (Uncharacterized protein); PCANC_17088 (Uncharacterized protein); PCANC_10859 (Uncharacterized protein); PCANC_08306 (Uncharacterized protein); PCANC_18481 (Uncharacterized protein); PCANC_07319 (Uncharacterized protein); PCANC_05401 (Uncharacterized protein); PCANC_07860 (Ras-GAP domain-containing protein); PCANC_02254 (Uncharacterized protein); PCANC_20957 (Ras-GAP domain-containing protein); PCANC_19186 (Uncharacterized protein); PCANC_24355 (Uncharacterized protein); PCANC_16979 (Uncharacterized protein); PCANC_13838 (Uncharacterized protein); PCANC_23462 (Uncharacterized protein); PCANC_03069 (Uncharacterized protein); PCANC_16366 (Uncharacterized protein); PCANC_02008 (Uncharacterized protein); PCANC_13106 (Serine/threonine-protein phosphatase); PCANC_13162 (Uncharacterized protein); PCANC_11354 (Uncharacterized protein); PCANC_11750 (Uncharacterized protein); PCANC_26574 (Uncharacterized protein); PCANC_13506 (Uncharacterized protein); PCANC_04759 (Uncharacterized protein); PCANC_06417 (Uncharacterized protein); PCANC_06488 (Uncharacterized protein); PCANC_06489 (Uncharacterized protein); PCANC_11695 (Uncharacterized protein); PCANC_03650 (Uncharacterized protein); PCANC_10544 (Uncharacterized protein); PCANC_02858 (Uncharacterized protein); PCANC_04155 (Uncharacterized protein)
Mixed, incl. Actomyosin contractile ring assembly, and RHO GTPases activate IQGAPs: PCANC_17088 (Uncharacterized protein); PCANC_10859 (Uncharacterized protein); PCANC_08306 (Uncharacterized protein); PCANC_18481 (Uncharacterized protein); PCANC_07319 (Uncharacterized protein); PCANC_05401 (Uncharacterized protein); PCANC_07860 (Ras-GAP domain-containing protein); PCANC_20957 (Ras-GAP domain-containing protein); PCANC_19186 (Uncharacterized protein); PCANC_24355 (Uncharacterized protein); PCANC_16979 (Uncharacterized protein); PCANC_13838 (Uncharacterized protein); PCANC_23462 (Uncharacterized protein); PCANC_03069 (Uncharacterized protein); PCANC_16366 (Uncharacterized protein); PCANC_02008 (Uncharacterized protein); PCANC_11354 (Uncharacterized protein); PCANC_26574 (Uncharacterized protein); PCANC_06488 (Uncharacterized protein); PCANC_06489 (Uncharacterized protein); PCANC_11695 (Uncharacterized protein); PCANC_03650 (Uncharacterized protein); PCANC_10544 (Uncharacterized protein); PCANC_02858 (Uncharacterized protein); PCANC_04155 (Uncharacterized protein)
Mixed, incl. Actomyosin contractile ring assembly, and Myosin II complex: PCANC_17088 (Uncharacterized protein); PCANC_10859 (Uncharacterized protein); PCANC_08306 (Uncharacterized protein); PCANC_18481 (Uncharacterized protein); PCANC_07319 (Uncharacterized protein); PCANC_05401 (Uncharacterized protein); PCANC_24355 (Uncharacterized protein); PCANC_16979 (Uncharacterized protein); PCANC_13838 (Uncharacterized protein); PCANC_23462 (Uncharacterized protein); PCANC_03069 (Uncharacterized protein); PCANC_16366 (Uncharacterized protein); PCANC_11354 (Uncharacterized protein); PCANC_06488 (Uncharacterized protein); PCANC_06489 (Uncharacterized protein); PCANC_11695 (Uncharacterized protein); PCANC_10544 (Uncharacterized protein); PCANC_02858 (Uncharacterized protein); PCANC_04155 (Uncharacterized protein)
Myosin II complex, and Actin filament bundle: PCANC_10859 (Uncharacterized protein); PCANC_05401 (Uncharacterized protein); PCANC_24355 (Uncharacterized protein); PCANC_16979 (Uncharacterized protein); PCANC_13838 (Uncharacterized protein); PCANC_16366 (Uncharacterized protein); PCANC_11354 (Uncharacterized protein); PCANC_06489 (Uncharacterized protein); PCANC_11695 (Uncharacterized protein); PCANC_04155 (Uncharacterized protein)
Myosin II complex, and Actin filament bundle: PCANC_10859 (Uncharacterized protein); PCANC_16979 (Uncharacterized protein); PCANC_06489 (Uncharacterized protein); PCANC_11695 (Uncharacterized protein); PCANC_04155 (Uncharacterized protein)
Actin filament bundle, and System process: PCANC_17088 (Uncharacterized protein); PCANC_08306 (Uncharacterized protein); PCANC_18481 (Uncharacterized protein); PCANC_07319 (Uncharacterized protein); PCANC_02858 (Uncharacterized protein)
Calcineurin complex, and Recoverin family: PCANC_16315 (Uncharacterized protein); PCANC_15009 (Uncharacterized protein); PCANC_13106 (Serine/threonine-protein phosphatase); PCANC_13162 (Uncharacterized protein); PCANC_06417 (Uncharacterized protein)
Myosin binding, and Class I myosin, motor domain: PCANC_25545 (UNC45-central domain-containing protein); PCANC_25805 (Uncharacterized protein); PCANC_07162 (Uncharacterized protein); PCANC_28566 (Uncharacterized protein); PCANC_04276 (Uncharacterized protein); PCANC_03612 (Uncharacterized protein)
Mixed, incl. Beta-catenin independent WNT signaling, and Cell-cell adhesion via plasma-membrane adhesion molecules: PCANC_28453 (Uncharacterized protein); PCANC_27148 (Uncharacterized protein); PCANC_23868 (Uncharacterized protein); PCANC_26288 (Uncharacterized protein); PCANC_16377 (Profilin); PCANC_21498 (Uncharacterized protein); PCANC_20737 (Uncharacterized protein); PCANC_16405 (Uncharacterized protein); PCANC_21296 (Uncharacterized protein); PCANC_17034 (DUF1708 domain-containing protein); PCANC_14281 (Uncharacterized protein); PCANC_10920 (Uncharacterized protein); PCANC_18491 (Uncharacterized protein); PCANC_20608 (Uncharacterized protein); PCANC_27746 (Uncharacterized protein); PCANC_17114 (Uncharacterized protein); PCANC_24898 (Uncharacterized protein); PCANC_25310 (Uncharacterized protein); PCANC_21702 (Uncharacterized protein); PCANC_19735 (Uncharacterized protein); PCANC_17552 (Uncharacterized protein); PCANC_21622 (Uncharacterized protein); PCANC_22169 (PINc domain-containing protein); PCANC_17553 (Uncharacterized protein); PCANC_19187 (Uncharacterized protein); PCANC_23102 (PINc domain-containing protein); PCANC_18847 (DUF1708 domain-containing protein); PCANC_08563 (Uncharacterized protein); PCANC_18278 (Uncharacterized protein); PCANC_12470 (Uncharacterized protein); PCANC_09355 (Uncharacterized protein); PCANC_10075 (Uncharacterized protein); PCANC_12331 (Uncharacterized protein); PCANC_08799 (Uncharacterized protein); PCANC_06570 (Uncharacterized protein); PCANC_13415 (Uncharacterized protein); PCANC_12196 (Uncharacterized protein); PCANC_07117 (Uncharacterized protein); PCANC_02369 (Uncharacterized protein); PCANC_07047 (FH2 domain-containing protein); PCANC_04629 (Rho-GAP domain-containing protein); PCANC_04620 (DH domain-containing protein); PCANC_01483 (Uncharacterized protein); PCANC_02610 (Uncharacterized protein); PCANC_00928 (Uncharacterized protein); PCANC_00926 (Uncharacterized protein); PCANC_04180 (Uncharacterized protein)
Mixed, incl. Beta-catenin independent WNT signaling, and RHOF GTPase cycle: PCANC_27148 (Uncharacterized protein); PCANC_23868 (Uncharacterized protein); PCANC_26288 (Uncharacterized protein); PCANC_16377 (Profilin); PCANC_21498 (Uncharacterized protein); PCANC_20737 (Uncharacterized protein); PCANC_16405 (Uncharacterized protein); PCANC_21296 (Uncharacterized protein); PCANC_17034 (DUF1708 domain-containing protein); PCANC_14281 (Uncharacterized protein); PCANC_10920 (Uncharacterized protein); PCANC_18491 (Uncharacterized protein); PCANC_27746 (Uncharacterized protein); PCANC_17114 (Uncharacterized protein); PCANC_25310 (Uncharacterized protein); PCANC_21702 (Uncharacterized protein); PCANC_17552 (Uncharacterized protein); PCANC_21622 (Uncharacterized protein); PCANC_17553 (Uncharacterized protein); PCANC_19187 (Uncharacterized protein); PCANC_18847 (DUF1708 domain-containing protein); PCANC_08563 (Uncharacterized protein); PCANC_18278 (Uncharacterized protein); PCANC_12470 (Uncharacterized protein); PCANC_09355 (Uncharacterized protein); PCANC_10075 (Uncharacterized protein); PCANC_12331 (Uncharacterized protein); PCANC_08799 (Uncharacterized protein); PCANC_06570 (Uncharacterized protein); PCANC_13415 (Uncharacterized protein); PCANC_12196 (Uncharacterized protein); PCANC_07117 (Uncharacterized protein); PCANC_02369 (Uncharacterized protein); PCANC_07047 (FH2 domain-containing protein); PCANC_04629 (Rho-GAP domain-containing protein); PCANC_04620 (DH domain-containing protein); PCANC_01483 (Uncharacterized protein); PCANC_02610 (Uncharacterized protein); PCANC_00928 (Uncharacterized protein); PCANC_00926 (Uncharacterized protein); PCANC_04180 (Uncharacterized protein)
Mixed, incl. Beta-catenin independent WNT signaling, and RHOF GTPase cycle: PCANC_27148 (Uncharacterized protein); PCANC_23868 (Uncharacterized protein); PCANC_26288 (Uncharacterized protein); PCANC_16377 (Profilin); PCANC_21498 (Uncharacterized protein); PCANC_16405 (Uncharacterized protein); PCANC_17034 (DUF1708 domain-containing protein); PCANC_14281 (Uncharacterized protein); PCANC_10920 (Uncharacterized protein); PCANC_18491 (Uncharacterized protein); PCANC_27746 (Uncharacterized protein); PCANC_17114 (Uncharacterized protein); PCANC_21702 (Uncharacterized protein); PCANC_17552 (Uncharacterized protein); PCANC_21622 (Uncharacterized protein); PCANC_17553 (Uncharacterized protein); PCANC_19187 (Uncharacterized protein); PCANC_18847 (DUF1708 domain-containing protein); PCANC_08563 (Uncharacterized protein); PCANC_18278 (Uncharacterized protein); PCANC_09355 (Uncharacterized protein); PCANC_08799 (Uncharacterized protein); PCANC_06570 (Uncharacterized protein); PCANC_13415 (Uncharacterized protein); PCANC_12196 (Uncharacterized protein); PCANC_07117 (Uncharacterized protein); PCANC_02369 (Uncharacterized protein); PCANC_07047 (FH2 domain-containing protein); PCANC_04629 (Rho-GAP domain-containing protein); PCANC_04620 (DH domain-containing protein); PCANC_01483 (Uncharacterized protein); PCANC_02610 (Uncharacterized protein); PCANC_00928 (Uncharacterized protein); PCANC_00926 (Uncharacterized protein); PCANC_04180 (Uncharacterized protein)
Mixed, incl. Actomyosin contractile ring assembly, and RHOF GTPase cycle: PCANC_23868 (Uncharacterized protein); PCANC_26288 (Uncharacterized protein); PCANC_16377 (Profilin); PCANC_21498 (Uncharacterized protein); PCANC_16405 (Uncharacterized protein); PCANC_17034 (DUF1708 domain-containing protein); PCANC_10920 (Uncharacterized protein); PCANC_27746 (Uncharacterized protein); PCANC_17114 (Uncharacterized protein); PCANC_21702 (Uncharacterized protein); PCANC_17552 (Uncharacterized protein); PCANC_21622 (Uncharacterized protein); PCANC_17553 (Uncharacterized protein); PCANC_19187 (Uncharacterized protein); PCANC_18847 (DUF1708 domain-containing protein); PCANC_08563 (Uncharacterized protein); PCANC_18278 (Uncharacterized protein); PCANC_09355 (Uncharacterized protein); PCANC_08799 (Uncharacterized protein); PCANC_06570 (Uncharacterized protein); PCANC_13415 (Uncharacterized protein); PCANC_12196 (Uncharacterized protein); PCANC_07117 (Uncharacterized protein); PCANC_02369 (Uncharacterized protein); PCANC_07047 (FH2 domain-containing protein); PCANC_04629 (Rho-GAP domain-containing protein); PCANC_04620 (DH domain-containing protein); PCANC_01483 (Uncharacterized protein); PCANC_00928 (Uncharacterized protein); PCANC_00926 (Uncharacterized protein)
Mixed, incl. RHOF GTPase cycle, and Bzz1, SH3 domain 1: PCANC_26288 (Uncharacterized protein); PCANC_16377 (Profilin); PCANC_27746 (Uncharacterized protein); PCANC_21702 (Uncharacterized protein); PCANC_17552 (Uncharacterized protein); PCANC_21622 (Uncharacterized protein); PCANC_08563 (Uncharacterized protein); PCANC_18278 (Uncharacterized protein); PCANC_09355 (Uncharacterized protein); PCANC_06570 (Uncharacterized protein); PCANC_02369 (Uncharacterized protein); PCANC_07047 (FH2 domain-containing protein); PCANC_04629 (Rho-GAP domain-containing protein); PCANC_04620 (DH domain-containing protein); PCANC_01483 (Uncharacterized protein); PCANC_00926 (Uncharacterized protein)
Bzz1, SH3 domain 1, and Rho (Ras homology) subfamily of Ras-like small GTPases: PCANC_21702 (Uncharacterized protein); PCANC_08563 (Uncharacterized protein); PCANC_18278 (Uncharacterized protein); PCANC_06570 (Uncharacterized protein); PCANC_04620 (DH domain-containing protein); PCANC_01483 (Uncharacterized protein)
Formin, FH2 domain, and Sequestering of actin monomers: PCANC_26288 (Uncharacterized protein); PCANC_16377 (Profilin); PCANC_27746 (Uncharacterized protein); PCANC_21622 (Uncharacterized protein); PCANC_07047 (FH2 domain-containing protein)
Mixed, incl. Meiotically up-regulated protein Msb1/Mug8, and Short calmodulin-binding motif containing conserved Ile and Gln residues.: PCANC_23868 (Uncharacterized protein); PCANC_21498 (Uncharacterized protein); PCANC_16405 (Uncharacterized protein); PCANC_17034 (DUF1708 domain-containing protein); PCANC_10920 (Uncharacterized protein); PCANC_17553 (Uncharacterized protein); PCANC_19187 (Uncharacterized protein); PCANC_18847 (DUF1708 domain-containing protein); PCANC_08799 (Uncharacterized protein); PCANC_12196 (Uncharacterized protein)
Mixed, incl. Meiotically up-regulated protein Msb1/Mug8, and Short calmodulin-binding motif containing conserved Ile and Gln residues.: PCANC_23868 (Uncharacterized protein); PCANC_21498 (Uncharacterized protein); PCANC_17034 (DUF1708 domain-containing protein); PCANC_17553 (Uncharacterized protein); PCANC_08799 (Uncharacterized protein)
Mixed, incl. Meiotically up-regulated protein Msb1/Mug8, and Short calmodulin-binding motif containing conserved Ile and Gln residues.: PCANC_16405 (Uncharacterized protein); PCANC_10920 (Uncharacterized protein); PCANC_19187 (Uncharacterized protein); PCANC_18847 (DUF1708 domain-containing protein); PCANC_12196 (Uncharacterized protein)
Mixed, incl. Pleckstrin homology domain 5, and F-BAR domain: PCANC_28050 (Ras-GAP domain-containing protein); PCANC_11584 (C2 domain-containing protein); PCANC_26156 (Uncharacterized protein); PCANC_24424 (F-BAR domain-containing protein); PCANC_24425 (F-BAR domain-containing protein); PCANC_15534 (Uncharacterized protein); PCANC_04289 (Uncharacterized protein); PCANC_16860 (Uncharacterized protein); PCANC_12826 (C2 domain-containing protein); PCANC_07329 (Uncharacterized protein); PCANC_05060 (Uncharacterized protein); PCANC_04960 (Uncharacterized protein); PCANC_26772 (Uncharacterized protein); PCANC_16225 (Uncharacterized protein); PCANC_16536 (F-BAR domain-containing protein); PCANC_08984 (Uncharacterized protein); PCANC_01253 (Uncharacterized protein)
Fes/CIP4 homology domain, and Response to acidic pH: PCANC_28050 (Ras-GAP domain-containing protein); PCANC_24425 (F-BAR domain-containing protein); PCANC_04289 (Uncharacterized protein); PCANC_12826 (C2 domain-containing protein); PCANC_16536 (F-BAR domain-containing protein)
Pleckstrin homology domain 5, and Regulation of protein kinase C signaling: PCANC_26156 (Uncharacterized protein); PCANC_15534 (Uncharacterized protein); PCANC_04960 (Uncharacterized protein); PCANC_08984 (Uncharacterized protein); PCANC_01253 (Uncharacterized protein)
Mixed, incl. Formin, FH3 domain, and Regulation of actin filament bundle assembly: PCANC_15569 (Uncharacterized protein); PCANC_25312 (Uncharacterized protein); PCANC_15541 (AIP3 domain-containing protein); PCANC_22820 (Uncharacterized protein); PCANC_17375 (Uncharacterized protein)
FCH domain, and Calmodulin-dependent protein kinase activity: PCANC_24849 (FCH domain-containing protein); PCANC_09113 (Uncharacterized protein); PCANC_25475 (FCH domain-containing protein); PCANC_25476 (Uncharacterized protein); PCANC_28447 (Uncharacterized protein); PCANC_15917 (Uncharacterized protein); PCANC_13134 (FCH domain-containing protein); PCANC_04529 (Uncharacterized protein)
Anaphase-promoting complex, and Inactivation of APC/C via direct inhibition of the APC/C complex: PCANC_25493 (Uncharacterized protein); PCANC_25492 (BUB1 N-terminal domain-containing protein); PCANC_27166 (Protein kinase domain-containing protein); PCANC_28144 (WD_REPEATS_REGION domain-containing protein); PCANC_27548 (BUB1 N-terminal domain-containing protein); PCANC_27658 (TPR_REGION domain-containing protein); PCANC_24986 (HORMA domain-containing protein); PCANC_21419 (TPR_REGION domain-containing protein); PCANC_08122 (BUB1 N-terminal domain-containing protein); PCANC_08378 (Uncharacterized protein); PCANC_24462 (Uncharacterized protein); PCANC_16966 (Ras-GAP domain-containing protein); PCANC_17982 (TPR_REGION domain-containing protein); PCANC_14356 (Uncharacterized protein); PCANC_15182 (Uncharacterized protein); PCANC_15119 (Uncharacterized protein); PCANC_14344 (CULLIN_2 domain-containing protein); PCANC_17501 (Uncharacterized protein); PCANC_17500 (Ras-GAP domain-containing protein); PCANC_11731 (UBIQUITIN_CONJUGAT_2 domain-containing protein); ALA1 (Alanine--tRNA ligase); PCANC_08516 (WD_REPEATS_REGION domain-containing protein); PCANC_01439 (Anaphase-promoting complex subunit 10); PCANC_11965 (WD_REPEATS_REGION domain-containing protein); PCANC_09313 (Uncharacterized protein); PCANC_03797 (APC1_C domain-containing protein); PCANC_24777 (BUB1 N-terminal domain-containing protein); PCANC_27057 (ANAPC4 domain-containing protein); PCANC_08590 (RING-type domain-containing protein); PCANC_21036 (Uncharacterized protein); PCANC_21037 (Ras-GAP domain-containing protein); PCANC_19175 (TPR_REGION domain-containing protein); PCANC_19176 (TPR_REGION domain-containing protein); PCANC_06731 (TPR_REGION domain-containing protein); PCANC_17688 (Uncharacterized protein); PCANC_15088 (Uncharacterized protein); PCANC_13824 (Ras-GAP domain-containing protein); ALA1-2 (Alanine--tRNA ligase); PCANC_16022 (Uncharacterized protein); PCANC_16023 (Uncharacterized protein); PCANC_16032 (Ras-GAP domain-containing protein); PCANC_09502 (Cyclin N-terminal domain-containing protein); PCANC_11181 (UBIQUITIN_CONJUGAT_2 domain-containing protein); PCANC_13089 (Uncharacterized protein); PCANC_08628 (Protein kinase domain-containing protein); PCANC_06223 (TPR_REGION domain-containing protein); PCANC_12362 (Uncharacterized protein); PCANC_12363 (Ras-GAP domain-containing protein); PCANC_07828 (Uncharacterized protein); PCANC_06901 (ANAPC5 domain-containing protein); PCANC_21276 (Uncharacterized protein); PCANC_07602 (CULLIN_2 domain-containing protein); PCANC_09078 (ANAPC5 domain-containing protein); PCANC_02500 (APC1_C domain-containing protein); PCANC_04041 (HORMA domain-containing protein); PCANC_01781 (Uncharacterized protein); PCANC_02663 (Uncharacterized protein); PCANC_00363 (Uncharacterized protein); PCANC_00364 (TPR_REGION domain-containing protein)
Anaphase-promoting complex, and Inactivation of APC/C via direct inhibition of the APC/C complex: PCANC_25493 (Uncharacterized protein); PCANC_25492 (BUB1 N-terminal domain-containing protein); PCANC_27166 (Protein kinase domain-containing protein); PCANC_28144 (WD_REPEATS_REGION domain-containing protein); PCANC_27548 (BUB1 N-terminal domain-containing protein); PCANC_27658 (TPR_REGION domain-containing protein); PCANC_24986 (HORMA domain-containing protein); PCANC_21419 (TPR_REGION domain-containing protein); PCANC_08122 (BUB1 N-terminal domain-containing protein); PCANC_24462 (Uncharacterized protein); PCANC_17982 (TPR_REGION domain-containing protein); PCANC_14356 (Uncharacterized protein); PCANC_15182 (Uncharacterized protein); PCANC_15119 (Uncharacterized protein); PCANC_14344 (CULLIN_2 domain-containing protein); PCANC_17501 (Uncharacterized protein); PCANC_11731 (UBIQUITIN_CONJUGAT_2 domain-containing protein); ALA1 (Alanine--tRNA ligase); PCANC_08516 (WD_REPEATS_REGION domain-containing protein); PCANC_01439 (Anaphase-promoting complex subunit 10); PCANC_11965 (WD_REPEATS_REGION domain-containing protein); PCANC_09313 (Uncharacterized protein); PCANC_03797 (APC1_C domain-containing protein); PCANC_24777 (BUB1 N-terminal domain-containing protein); PCANC_27057 (ANAPC4 domain-containing protein); PCANC_08590 (RING-type domain-containing protein); PCANC_21036 (Uncharacterized protein); PCANC_21037 (Ras-GAP domain-containing protein); PCANC_19175 (TPR_REGION domain-containing protein); PCANC_19176 (TPR_REGION domain-containing protein); PCANC_06731 (TPR_REGION domain-containing protein); PCANC_17688 (Uncharacterized protein); PCANC_15088 (Uncharacterized protein); ALA1-2 (Alanine--tRNA ligase); PCANC_16022 (Uncharacterized protein); PCANC_16023 (Uncharacterized protein); PCANC_16032 (Ras-GAP domain-containing protein); PCANC_09502 (Cyclin N-terminal domain-containing protein); PCANC_11181 (UBIQUITIN_CONJUGAT_2 domain-containing protein); PCANC_13089 (Uncharacterized protein); PCANC_08628 (Protein kinase domain-containing protein); PCANC_06223 (TPR_REGION domain-containing protein); PCANC_12362 (Uncharacterized protein); PCANC_07828 (Uncharacterized protein); PCANC_06901 (ANAPC5 domain-containing protein); PCANC_07602 (CULLIN_2 domain-containing protein); PCANC_09078 (ANAPC5 domain-containing protein); PCANC_02500 (APC1_C domain-containing protein); PCANC_04041 (HORMA domain-containing protein); PCANC_01781 (Uncharacterized protein); PCANC_02663 (Uncharacterized protein); PCANC_00363 (Uncharacterized protein); PCANC_00364 (TPR_REGION domain-containing protein)
